Organism: Solanum tuberosum
Source: MapMan bin assignment (PLAZA 5.0)

Subgroup 1 (23):
LOC102579526, LOC102580058, LOC102580153, LOC102580471, LOC102581535, LOC102581702, LOC102584259, LOC102584615, LOC102584883, LOC102585472, LOC102586537, LOC102587834, LOC102587928, LOC102592168, LOC102592758, LOC102595859, LOC102596082, LOC102596373, LOC102599212, LOC102603672, LOC102604842, PGSC0003DMG400011579, PGSC0003DMG400027167

Subgroup 2 (3):
LOC102586505, LOC102587723, LOC102599411

Subgroup 3 (3):
- LOC102592300 (GATA transcription factor 26-like)
- LOC102593619 (GATA transcription factor 26-like)
- LOC102598680 (GATA transcription factor 26-like)

MapMan bin: RNA biosynthesis > transcriptional regulation > C2C2 transcription factor superfamily > GATA trancription factor families
Identifier: 15.5.1.3
Parent bin: RNA biosynthesis > transcriptional regulation > C2C2 transcription factor superfamily
Child terms with annotated genes: RNA biosynthesis > transcriptional regulation > C2C2 transcription factor superfamily > GATA trancription factor families > transcription factor (A/B-GATA) (23); RNA biosynthesis > transcriptional regulation > C2C2 transcription factor superfamily > GATA trancription factor families > transcription factor (C-GATA) (3); RNA biosynthesis > transcriptional regulation > C2C2 transcription factor superfamily > GATA trancription factor families > transcription factor (D-GATA) (3)
